MapMan bin: Multi-process regulation > circadian clock system > evening element regulation > Evening Complex (EC)
Species: Selaginella moellendorffii
Database: MapMan bin assignment (PLAZA 5.0)
Identifier: 27.1.6.3
Parent bin: Multi-process regulation > circadian clock system > evening element regulation
Child terms with annotated genes: Multi-process regulation > circadian clock system > evening element regulation > Evening Complex (EC) > component LUX (1); Multi-process regulation > circadian clock system > evening element regulation > Evening Complex (EC) > component ELF3 (2); Multi-process regulation > circadian clock system > evening element regulation > Evening Complex (EC) > component ELF4 (2)

Multi-process regulation > circadian clock system > evening element regulation > Evening Complex (EC) > component LUX (1):
- SMO364G0170

Multi-process regulation > circadian clock system > evening element regulation > Evening Complex (EC) > component ELF3 (2):
SMO141G0083, SMO115G0085

Multi-process regulation > circadian clock system > evening element regulation > Evening Complex (EC) > component ELF4 (2):
- SMO228G0187
- SMO118G0562
